Wnt signaling pathway - Rhinopithecus bieti (black snub-nosed monkey)
KEGG pathway rbb04310
Organism: Rhinopithecus bieti (black snub-nosed monkey) (Eukaryotes > Animals > Mammals > Primates)
Genes are placed on KEGG's reference pathway by orthology. The organism may not use every step.
Class: Environmental Information Processing > Signal transduction

Wnt proteins are secreted morphogens that are required for basic developmental processes, such as cell-fate specification, progenitor-cell proliferation and the control of asymmetric cell division, in many different species and organs. There are at least three different Wnt pathways: the canonical pathway, the planar cell polarity (PCP) pathway and the Wnt/Ca2+ pathway. In the canonical Wnt pathway, the major effect of Wnt ligand binding to its receptor is the stabilization of cytoplasmic beta-catenin through inhibition of the bea-catenin degradation complex. Beta-catenin is then free to enter the nucleus and activate Wnt-regulated genes through its interaction with TCF (T-cell factor) family transcription factors and concomitant recruitment of coactivators. Planar cell polarity (PCP) signaling leads to the activation of the small GTPases RHOA (RAS homologue gene-family member A) and RAC1, which activate the stress kinase JNK (Jun N-terminal kinase) and ROCK (RHO-associated coiled-coil-containing protein kinase 1) and leads to remodelling of the cytoskeleton and changes in cell adhesion and motility. WNT-Ca2+ signalling is mediated through G proteins and phospholipases and leads to transient increases in cytoplasmic free calcium that subsequently activate the kinase PKC (protein kinase C) and CAMKII (calcium calmodulin mediated kinase II) and the phosphatase calcineurin.

[Interactions and regulation (reference wiring, genes placed by orthology)]
* RSPO1 group (RSPO1, RSPO2, RSPO3, RSPO4) is linked to LGR4/LGR5/LGR6 (relation type not given).
* RSPO1 group inhibits RNF43 and ZNRF3.
* ZNRF3 inhibits FZD2 group (FZD2, FZD3, FZD4, FZD5, FZD6, FZD7, FZD1, FZD9, FZD10, 108525086 [FZD5_8], 108525869 [FZD1_7]).
* FZD2 group acts indirectly on DVL2/DVL3/108522287 [DVL].
* DVL2/DVL3/108522287 [DVL] inhibits GSK3B.
* DVL2/DVL3/108522287 [DVL] binds CSNK2A2/CSNK2A1/CSNK2B.
* GSK3B binds FRAT1/FRAT2.
* GSK3B inhibits CTNNB1 by phosphorylation.
* FRAT1/FRAT2 binds DVL2/DVL3/108522287 [DVL].
* CTNNB1 activates TCF7 group (TCF7, TCF7L1, TCF7L2, LEF1).
* TCF7 group induces expression of MYC, JUN, FOSL1, CCND1/CCND2/CCND3, PPARD and MMP7.
* RNF43 inhibits FZD2 group.
* PORCN activates WNT2 group (WNT2, WNT2B, WNT3, WNT3A, WNT4, WNT5B, WNT5A, WNT6, WNT7B, WNT7A, WNT8A, WNT8B, WNT9B, WNT9A, WNT10A, WNT10B, WNT11, WNT16, WNT1).
* WNT2 group activates FZD2 group and LRP6/LRP5.
* LRP6/LRP5 binds FZD2 group.
* CER1 inhibits WNT2 group.
* NOTUM inhibits WNT2 group.
* SERPINF1 inhibits LRP6/LRP5.
* SFRP1 group (SFRP1, SFRP2, FRZB, SFRP4, SFRP5) inhibits WNT2 group and FZD2 group.
* CXXC4 inhibits DVL2/DVL3/108522287 [DVL].
* PRKACA group (PRKACA, PRKACB, PRKACG, 108540003 [PKA]) binds PSEN1.
* PRKACA group inhibits GSK3B.
* PRKACA group phosphorylates CTNNB1.
* PSEN1 activates CTNNB1.
* CSNK1A1L group (CSNK1A1L, CSNK1A1, 108525319 [CSNK1A], 108539219 [CSNK1A]) binds AXIN1/AXIN2 and CTNNB1.
* AXIN1/AXIN2 binds CSNK1E, DVL2/DVL3/108522287 [DVL], GSK3B, APC2/APC and CTNNB1.
* APC2/APC binds CTNNB1 and DVL2/DVL3/108522287 [DVL].
* LZTS2 inhibits CTNNB1.
* MAP3K7 phosphorylates NLK.
* NLK inhibits TCF7 group by phosphorylation.
* CHD8 inhibits CTNNB1.
* RUVBL1 binds TCF7 group and CTNNB1.
* SMAD4 activates TCF7 group.
* EP300/CREBBP binds TCF7 group.
* WIF1 inhibits WNT2 group.
* DKK2/DKK4/DKK1 inhibits LRP6/LRP5.
* SOST inhibits LRP6/LRP5.
* BAMBI activates LRP6/LRP5 and FZD2 group by binding.
* BAMBI activates DVL2/DVL3/108522287 [DVL].
* APCDD1/APCDD1L inhibits WNT2 group and LRP6/LRP5.
* NKD2/NKD1 activates DVL2/DVL3/108522287 [DVL].
* NKD2/NKD1 inhibits DVL2/DVL3/108522287 [DVL].
* DVL2/DVL3/108522287 [DVL] acts indirectly on RAC1 group (RAC1, RAC2, RAC3, 108515883 [RAC1]).
* DVL2/DVL3/108522287 [DVL] binds VANGL2/VANGL1 and PRICKLE1 group (PRICKLE1, PRICKLE3, PRICKLE2, PRICKLE4).
* PRICKLE1 group binds VANGL2/VANGL1.
* RAC1 group activates MAPK9/MAPK10/MAPK8.
* SENP2 inhibits DVL2/DVL3/108522287 [DVL].
* TP53 acts indirectly on SIAH1/108517356 [SIAH1].
* SIAH1/108517356 [SIAH1] binds CACYBP/108527734 [CACYBP] and CTNNB1.
* CACYBP/108527734 [CACYBP] binds SKP1/108540597 [SKP1]/108544295 [SKP1].
* SKP1/108540597 [SKP1]/108544295 [SKP1] binds TBL1X/TBL1XR1.
* TBL1X/TBL1XR1 binds APC2/APC.
* TBL1X/TBL1XR1 ubiquitinates CTNNB1.
* APC2/APC binds SKP1/108540597 [SKP1]/108544295 [SKP1].
* FBXW11/BTRC ubiquitinates CTNNB1.
* FBXW11/BTRC binds SKP1/108540597 [SKP1]/108544295 [SKP1].
* SKP1/108540597 [SKP1]/108544295 [SKP1] binds CUL1.
* CUL1 binds RBX1.
* CTNNBIP1 inhibits CTNNB1.
* 108512897 [MCC] inhibits CCAR2.
* CCAR2 inhibits SIRT1.
* SIRT1 inhibits CTNNB1.
* SOX17 inhibits TCF7 group.
* CTBP2 group (CTBP2, CTBP1, 108521258 [CTBP], 108532941 [CTBP]) inhibits TCF7 group.
* TLE6 group (TLE6, TLE2, TLE3, TLE1, 108542653 [GRO]) inhibits TCF7 group.
* CTNND2 inhibits TCF7 group.
* RHOA acts indirectly on MAPK9/MAPK10/MAPK8.
* RHOA dissociates from DAAM1/DAAM2.
* RHOA activates ROCK2.
* DAAM1/DAAM2 binds DVL2/DVL3/108522287 [DVL].
* WNT11 activates FZD2 group.
* FZD2 group binds GPC4, ROR1/ROR2 and RYK.
* INVS binds DVL2/DVL3/108522287 [DVL].
* WNT5B/WNT5A activates FZD2 group.
* FZD2 group acts indirectly on PLCB2 group (PLCB2, PLCB1, PLCB4, PLCB3).
* PLCB2 group is linked to CAMK2D group (CAMK2D, CAMK2G, CAMK2A, 108529387 [CAMK2], 108544005 [CAMK2]), PPP3CB group (PPP3CB, PPP3CC, PPP3R2, 108542795 [PPP3C]) and PRKCA/PRKCB/PRKCG via Calcium cation.
* PPP3CB group dephosphorylates NFATC1 group (NFATC1, NFATC2, NFATC3, NFATC4).

[Genes]
* CAMK2D (108512486): calcium/calmodulin-dependent protein kinase type II subunit delta isoform X1 [K04515; EC 2.7.11.17]
* TLE6 (108512650): transducin-like enhancer protein 6 isoform X1 [K04497]
* TLE2 (108512654): transducin-like enhancer protein 2 isoform X1 [K04497]
* RAC2 (108512764): ras-related C3 botulinum toxin substrate 2 [K07860]
* 108512897: colorectal mutant cancer protein [K26734]
* FBXW11 (108513614): LOW QUALITY PROTEIN: F-box/WD repeat-containing protein 11 [K03362]
* NKD2 (108513702): protein naked cuticle homolog 2 [K03213]
* MMP7 (108514063): matrilysin [K01397; EC 3.4.24.23]
* DVL2 (108514297): LOW QUALITY PROTEIN: segment polarity protein dishevelled homolog DVL-2 [K02353]
* TP53 (108514363): cellular tumor antigen p53 isoform X1 [K04451]
* WNT7B (108514489): protein Wnt-7b [K00572]
* FZD4 (108514575): frizzled-4 isoform X1 [K02354]
* SMAD3 (108514714): mothers against decapentaplegic homolog 3 isoform X1 [K23605]
* TLE3 (108514734): transducin-like enhancer protein 3 isoform X1 [K04497]
* PRKACA (108514761): cAMP-dependent protein kinase catalytic subunit alpha [K04345; EC 2.7.11.11]
* SIRT1 (108514897): LOW QUALITY PROTEIN: NAD-dependent protein deacetylase sirtuin-1 [K11411; EC 2.3.1.286]
* LZTS2 (108515117): leucine zipper putative tumor suppressor 2 isoform X1 [K26471]
* BTRC (108515136): F-box/WD repeat-containing protein 1A isoform X1 [K03362]
* NFATC3 (108515354): nuclear factor of activated T-cells, cytoplasmic 3 [K17333]
* 108515883: ras-related C3 botulinum toxin substrate 1-like isoform X1 [K04392]
* LEF1 (108515891): lymphoid enhancer-binding factor 1 isoform X1 [K04492]
* CHD8 (108516125): chromodomain-helicase-DNA-binding protein 8 [K04494; EC 5.6.2.-]
* ROCK2 (108516461): rho-associated protein kinase 2 isoform X1 [K17388; EC 2.7.11.39]
* CSNK1A1L (108516577): casein kinase I [K08957; EC 2.7.11.1]
* ROR2 (108516816): LOW QUALITY PROTEIN: tyrosine-protein kinase transmembrane receptor ROR2 [K05123; EC 2.7.10.1]
* PPP3CB (108516875): serine/threonine-protein phosphatase 2B catalytic subunit beta isoform isoform X1 [K04348; EC 3.1.3.16]
* CAMK2G (108516884): calcium/calmodulin-dependent protein kinase type II subunit gamma isoform X1 [K04515; EC 2.7.11.17]
* 108517356: E3 ubiquitin-protein ligase SIAH1-like [K04506; EC 2.3.2.27]
* PRICKLE1 (108517398): prickle-like protein 1 isoform X1 [K04511]
* LGR4 (108517410): LOW QUALITY PROTEIN: leucine-rich repeat-containing G-protein coupled receptor 4 [K04309]
* PORCN (108517458): protein-serine O-palmitoleoyltransferase porcupine isoform X1 [K00181; EC 2.3.1.250]
* MAPK9 (108517508): mitogen-activated protein kinase 9 isoform X1 [K04440; EC 2.7.11.24]
* ZNRF3 (108517563): E3 ubiquitin-protein ligase ZNRF3 isoform X1 [K16273; EC 2.3.2.27]
* PRKCA (108517746): protein kinase C alpha type [K02677; EC 2.7.11.13]
* AXIN2 (108517751): axin-2 isoform X1 [K04385]
* GPC4 (108518053): glypican-4 isoform X1 [K08110]
* WNT10A (108518480): protein Wnt-10a [K01357]
* WNT6 (108518481): protein Wnt-6 [K00445]
* WNT16 (108518499): protein Wnt-16 isoform X1 [K01558]
* FOSL1 (108518641): fos-related antigen 1 isoform X1 [K04502]
* FZD9 (108518894): frizzled-9 [K02842]
* CTBP2 (108519565): C-terminal-binding protein 2 [K04496; EC 1.1.1.428]
* CSNK2B (108520243): casein kinase II subunit beta isoform X1 [K03115]
* SFRP4 (108520695): secreted frizzled-related protein 4 [K02185]
* AXIN1 (108521119): axin-1 isoform X1 [K02157]
* MAPK10 (108521141): mitogen-activated protein kinase 10 isoform X1 [K04440; EC 2.7.11.24]
* 108521258: LOW QUALITY PROTEIN: C-terminal-binding protein 2-like [K04496; EC 1.1.1.428]
* PRICKLE3 (108521368): LOW QUALITY PROTEIN: prickle-like protein 3 [K04511]
* CSNK1E (108521460): casein kinase I [K08960; EC 2.7.11.1]
* CBY1 (108521465): protein chibby homolog 1 isoform X1 [K23402]
* RNF43 (108521641): E3 ubiquitin-protein ligase RNF43 [K15694; EC 2.3.2.27]
* BAMBI (108521743): BMP and activin membrane-bound inhibitor homolog [K10162]
* 108522287: segment polarity protein dishevelled [K02353]
* CUL1 (108522304): cullin-1 [K03347]
* TBL1X (108522455): F-box-like/WD repeat-containing protein TBL1X isoform X1 [K04508]
* WNT5B (108522823): protein Wnt-5b isoform X1 [K00444]
* CCDC88C (108523310): LOW QUALITY PROTEIN: protein Daple [K25811]
* LRP6 (108523789): low-density lipoprotein receptor-related protein 6 isoform X1 [K03068]
* RAC1 (108523982): ras-related C3 botulinum toxin substrate 1 [K04392]
* VANGL2 (108524047): vang-like protein 2 [K04510]
* CTBP1 (108524353): LOW QUALITY PROTEIN: C-terminal-binding protein 1 [K04496; EC 1.1.1.428]
* DAAM1 (108524792): LOW QUALITY PROTEIN: disheveled-associated activator of morphogenesis 1 [K04512]
* DVL3 (108524838): segment polarity protein dishevelled homolog DVL-3 isoform X1 [K02353]
* NFATC1 (108525049): nuclear factor of activated T-cells, cytoplasmic 1 isoform X1 [K04446]
* 108525086: frizzled-8 [K02375]
* 108525319: LOW QUALITY PROTEIN: casein kinase I-like [K08957; EC 2.7.11.1]
* SENP2 (108525408): sentrin-specific protease 2 [K03345; EC 3.4.22.68]
* 108525869: LOW QUALITY PROTEIN: frizzled-7-like [K02432]
* SERPINF1 (108526213): pigment epithelium-derived factor isoform X1 [K19614]
* CACYBP (108526280): calcyclin-binding protein [K04507]
* CER1 (108526433): cerberus [K01645]
* WNT2 (108526536): protein Wnt-2 [K00182]
* FRZB (108526643): secreted frizzled-related protein 3 [K25481]
* LGR5 (108526672): leucine-rich repeat-containing G-protein coupled receptor 5 [K04308]
* FZD10 (108526709): frizzled-10 [K02842]
* PLCB2 (108526885): 1-phosphatidylinositol 4,5-bisphosphate phosphodiesterase beta-2 isoform X1 [K05858; EC 3.1.4.11]
* RHOA (108526989): transforming protein RhoA [K04513]
* WNT11 (108527394): protein Wnt-11 isoform X1 [K01384]
* SIAH1 (108527408): E3 ubiquitin-protein ligase SIAH1 isoform X1 [K04506; EC 2.3.2.27]
* APCDD1 (108527488): protein APCDD1 isoform X1 [K25812]
* PLCB1 (108527553): 1-phosphatidylinositol 4,5-bisphosphate phosphodiesterase beta-1 [K05858; EC 3.1.4.11]
* PLCB4 (108527564): 1-phosphatidylinositol 4,5-bisphosphate phosphodiesterase beta-4 isoform X1 [K05858; EC 3.1.4.11]
* PRKACB (108527683): cAMP-dependent protein kinase catalytic subunit beta isoform X1 [K04345; EC 2.7.11.11]
* 108527734: calcyclin binding protein [K04507]
* WNT8A (108527856): protein Wnt-8a isoform X1 [K00714]
* WNT2B (108528095): protein Wnt-2b [K00182]
* VANGL1 (108528127): vang-like protein 1 [K04510]
* PPARD (108528312): peroxisome proliferator-activated receptor delta isoform X1 [K04504]
* DAAM2 (108528366): LOW QUALITY PROTEIN: disheveled-associated activator of morphogenesis 2 [K04512]
* EP300 (108528445): LOW QUALITY PROTEIN: histone acetyltransferase p300 [K04498; EC 2.3.1.48]
* RBX1 (108528465): E3 ubiquitin-protein ligase RBX1 [K03868; EC 2.3.2.32]
* MYC (108528761): myc proto-oncogene protein [K04377]
* SFRP2 (108529040): secreted frizzled-related protein 2 [K02176]
* WIF1 (108529334): wnt inhibitory factor 1 [K01691]
* WNT9B (108529352): protein Wnt-9b [K01064]
* WNT3 (108529362): proto-oncogene Wnt-3 [K00312]
* 108529387: calcium\/calmodulin-dependent protein kinase type II subunit beta-like isoform X1 [K04515; EC 2.7.11.17]
* PRKCG (108529452): protein kinase C gamma type [K19663; EC 2.7.11.13]
* SKP1 (108529558): LOW QUALITY PROTEIN: S-phase kinase-associated protein 1 [K03094]
* TCF7 (108529562): LOW QUALITY PROTEIN: transcription factor 7 [K02620]
* TLE1 (108529844): transducin-like enhancer protein 1 isoform X1 [K04497]
* RYK (108529879): LOW QUALITY PROTEIN: tyrosine-protein kinase RYK [K05128; EC 2.7.10.1]
* APC2 (108530233): LOW QUALITY PROTEIN: adenomatous polyposis coli protein 2 [K02085]
* PRKACG (108530264): cAMP-dependent protein kinase catalytic subunit gamma [K04345; EC 2.7.11.11]
* PRICKLE2 (108531528): prickle-like protein 2 isoform X1 [K04511]
* CCN4 (108531605): LOW QUALITY PROTEIN: WNT1-inducible-signaling pathway protein 1 [K22471]
* CAMK2A (108532044): calcium/calmodulin-dependent protein kinase type II subunit alpha isoform X1 [K04515; EC 2.7.11.17]
* CSNK1A1 (108532056): casein kinase I isoform X1 [K08957; EC 2.7.11.1]
* FZD2 (108532224): LOW QUALITY PROTEIN: frizzled-2 [K02235]
* CXXC4 (108532800): CXXC-type zinc finger protein 4 [K03344]
* ROR1 (108532890): inactive tyrosine-protein kinase transmembrane receptor ROR1 isoform X1 [K05122; EC 2.7.10.1]
* JUN (108532921): transcription factor AP-1 [K04448]
* 108532941: LOW QUALITY PROTEIN: C-terminal-binding protein 2-like [K04496; EC 1.1.1.428]
* SMAD4 (108533135): mothers against decapentaplegic homolog 4 [K04501]
* CCND3 (108533501): LOW QUALITY PROTEIN: G1/S-specific cyclin-D3 [K10152]
* PRICKLE4 (108533505): prickle-like protein 4 isoform X1 [K04511]
* CSNK2A2 (108533896): casein kinase II subunit alpha' isoform X1 [K03097; EC 2.7.11.1]
* RAC3 (108534092): ras-related C3 botulinum toxin substrate 3 isoform X1 [K07861]
* RSPO3 (108534236): R-spondin-3 [K23098]
* NOTUM (108534259): palmitoleoyl-protein carboxylesterase NOTUM [K19882; EC 3.1.1.98]
* FRAT2 (108534423): GSK-3-binding protein FRAT2 [K03096]
* FRAT1 (108534484): LOW QUALITY PROTEIN: proto-oncogene FRAT1 [K03069]
* SFRP5 (108534805): secreted frizzled-related protein 5 [K02222]
* DKK2 (108534889): dickkopf-related protein 2 [K02165]
* WNT8B (108535264): protein Wnt-8b isoform X1 [K00714]
* PSEN1 (108536192): presenilin-1 [K04505; EC 3.4.23.-]
* NKD1 (108536320): protein naked cuticle homolog 1 isoform X1 [K03213]
* CCND2 (108536489): G1/S-specific cyclin-D2 [K10151]
* WNT3A (108536790): protein Wnt-3a [K00312]
* WNT9A (108536803): protein Wnt-9a [K01064]
* PPP3R2 (108537161): calcineurin subunit B type 2 [K06268]
* INVS (108537165): inversin isoform X1 [K19626]
* FZD7 (108537219): frizzled-7 [K02432]
* FZD3 (108537384): frizzled-3 isoform X1 [K02329]
* RUVBL1 (108537501): ruvB-like 1 isoform X1 [K04499; EC 5.6.2.4]
* FZD6 (108537599): frizzled-6 [K02376]
* RSPO2 (108537603): R-spondin-2 [K23097]
* SFRP1 (108537677): secreted frizzled-related protein 1 [K02166]
* MAPK8 (108537794): mitogen-activated protein kinase 8 [K04440; EC 2.7.11.24]
* CREBBP (108538320): LOW QUALITY PROTEIN: CREB-binding protein [K04498; EC 2.3.1.48]
* WNT4 (108538467): LOW QUALITY PROTEIN: protein Wnt-4 [K00408]
* LRP5 (108538510): LOW QUALITY PROTEIN: low-density lipoprotein receptor-related protein 5 [K03068]
* CCND1 (108538745): G1/S-specific cyclin-D1 [K04503]
* PRKCB (108538857): protein kinase C beta type [K19662; EC 2.7.11.13]
* 108539219: LOW QUALITY PROTEIN: casein kinase I-like [K08957; EC 2.7.11.1]
* CTNNBIP1 (108539358): beta-catenin-interacting protein 1 [K04493]
* NFATC2 (108539466): nuclear factor of activated T-cells, cytoplasmic 2 isoform X1 [K17332]
* MAP3K7 (108539499): mitogen-activated protein kinase kinase kinase 7 isoform X1 [K04427; EC 2.7.11.25]
* CTNND2 (108539685): catenin delta-2 isoform X1 [K23491]
* NLK (108539940): serine/threonine-protein kinase NLK [K04468; EC 2.7.11.24]
* 108540003: cAMP-dependent protein kinase catalytic subunit alpha-like [K04345; EC 2.7.11.11]
* APC (108540305): LOW QUALITY PROTEIN: adenomatous polyposis coli protein [K02085]
* FZD5 (108540357): frizzled-5 [K02375]
* 108540597: S-phase kinase-associated protein 1-like [K03094]
* DKK4 (108540716): dickkopf-related protein 4 [K02165]
* CCAR2 (108540780): cell cycle and apoptosis regulator protein 2 isoform X1 [K25816]
* PPP3CC (108540785): serine/threonine-protein phosphatase 2B catalytic subunit gamma isoform isoform X1 [K04348; EC 3.1.3.16]
* SOX17 (108540885): transcription factor SOX-17 [K04495]
* NFATC4 (108540953): LOW QUALITY PROTEIN: nuclear factor of activated T-cells, cytoplasmic 4 [K17334]
* APCDD1L (108541648): protein APCDD1-like [K25812]
* GSK3B (108541757): glycogen synthase kinase-3 beta isoform X1 [K03083; EC 2.7.11.26]
* RSPO1 (108542221): R-spondin-1 [K19471]
* PLCB3 (108542252): 1-phosphatidylinositol 4,5-bisphosphate phosphodiesterase beta-3 [K05858; EC 3.1.4.11]
* TCF7L2 (108542456): transcription factor 7-like 2 isoform X1 [K04491]
* CTNNB1 (108542618): catenin beta-1 isoform X1 [K02105]
* 108542653: groucho [K04497]
* SOST (108542701): sclerostin [K16834]
* 108542795: serine/threonine-protein phosphatase 2B catalytic subunit alpha isoform [K04348; EC 3.1.3.16]
* TCF7L1 (108542809): transcription factor 7-like 1 [K04490]
* DKK1 (108543282): dickkopf-related protein 1 [K02165]
* WNT5A (108543619): protein Wnt-5a isoform X1 [K00444]
* WNT10B (108543904): protein Wnt-10b [K01357]
* WNT1 (108543922): proto-oncogene Wnt-1 [K03209]
* 108544005: LOW QUALITY PROTEIN: calcium\/calmodulin-dependent protein kinase type II subunit beta-like [K04515; EC 2.7.11.17]
* FZD1 (108544288): frizzled-1 [K02432]
* 108544295: S-phase kinase-associated protein 1 [K03094]
* RSPO4 (108544525): R-spondin-4 isoform X1 [K23099]
* CSNK2A1 (108544543): casein kinase II subunit alpha isoform X1 [K03097; EC 2.7.11.1]
* WNT7A (108544845): protein Wnt-7a [K00572]
* LGR6 (108545071): leucine-rich repeat-containing G-protein coupled receptor 6 isoform X1 [K08399]
* TBL1XR1 (108545140): F-box-like/WD repeat-containing protein TBL1XR1 isoform X1 [K04508]

[Compounds on the reference map, across all species]
Calcium cation

[Related pathways]
* MAPK signaling pathway; Cell cycle; p53 signaling pathway; Ubiquitin mediated proteolysis; TGF-beta signaling pathway; Focal adhesion; Adherens junction; Alzheimer disease
